Protoheme biosynthesis in Acromyrmex insinuator

Class: Porphyrin-containing compound metabolism. Proteins placed by automatic annotation (unreviewed entries).

Sub-pathway: protoheme from protoporphyrin-IX
Step 1 of 1: protoporphyrin ferrochelatase (EC 4.98.1.1). Genes: Fech (G6Z75_0012419, A0A836EU03)
  heme b + 2 H(+) = protoporphyrin IX + Fe(2+) [RHEA:22584]
